CTP biosynthesis via de novo pathway in Halobacillus mangrovi

Class: Pyrimidine metabolism. Proteins placed by automatic annotation (unreviewed entries).

Sub-pathway: UDP from UMP (UMPK route)
Step 1 of 1: UMP kinase (EC 2.7.4.22). Genes: pyrH (HM131_11765, A0A1W5ZW33), pyrH (HM131_15480, A0A1W5ZXT9)
  UMP + ATP = UDP + ADP [RHEA:24400]

Sub-pathway: CTP from UDP
Step 2 of 2: CTP synthase (glutamine hydrolyzing) (EC 6.3.4.2). Genes: pyrG (HM131_04010, A0A1W5ZRY2)
  UTP + L-glutamine + ATP + H2O = CTP + L-glutamate + ADP + phosphate + 2 H(+) [RHEA:26426]
  L-glutamine + H2O = L-glutamate + NH4(+) [RHEA:15889]
  UTP + NH4(+) + ATP = CTP + ADP + phosphate + 2 H(+) [RHEA:16597]
